Fanconi anemia pathway - Lipotes vexillifer (Yangtze River dolphin)
KEGG pathway lve03460
Organism: Lipotes vexillifer (Yangtze River dolphin) (Eukaryotes > Animals > Mammals > Artiodactyla)
Derived from the reference map by orthology, which does not show that the pathway is active here.
Class: Genetic Information Processing > Replication and repair

The Fanconi anemia pathway is required for the efficient repair of damaged DNA, especially interstrand cross-links (ICLs). DNA ICL is directly recognized by FANCM and associated proteins, that recruit the FA core complex. The FA core complex monoubiquitinates FANCD2 and FANCI. The monoubiquitinated FANCD2/FANCI becomes an active form and interacts with a series of DNA repair proteins and facilitates downstream repair pathways. Fanconi anemia is caused by mutations in one of at least 13 FA genes and is characterized by congenital growth abnormalities, bone marrow failure and cancer predisposition.

## Interactions and regulation (reference wiring, genes placed by orthology)
The complex of ATRIP + ATR phosphorylates FANCM, FANCA, FANCG and FANCI.
FANCM binds FAAP24 and CENPS/CENPX.
FAAP24 binds TELO2.
TELO2 activates ATR.
ATR phosphorylates BRCA1/103073470 [BRCA1].
The complex of USP1 + WDR48 inhibits FANCL.
The complex of FANCM + FANCG + FANCL + FAAP100 + FANCA + FANCB + UBE2T + CENPS/CENPX + FANCC + FAAP24 + HES1 + FANCE + FANCF ubiquitinates FANCI and FANCD2.
FANCD2 activates BRCA2 and FAN1.
BRCA2 activates RAD51/103076219 [RAD51].
FAN1 activates the complex of MLH1 + PMS2.
The complex of BLM + RMI1 + RMI2 + TOP3B/TOP3A binds FANCM and RPA1 group (RPA1, RPA2, RPA3, RPA4).
BRIP1 binds the complex of PALB2 + BRCA2.
BRIP1 activates the complex of MLH1 + PMS2.
The complex of PALB2 + BRCA2 activates RAD51C.

## Genes
REV3L (103078450): DNA polymerase zeta catalytic subunit isoform X1 [K02350; EC 2.7.7.7]
TOP3B (103070989): DNA topoisomerase 3-beta-1 [K03165; EC 5.6.2.1]
TOP3A (103075880): DNA topoisomerase 3-alpha [K03165; EC 5.6.2.1]
POLH (103087376): DNA polymerase eta isoform X1 [K03509; EC 2.7.7.7]
POLI (103082930): DNA polymerase iota [K03510; EC 2.7.7.7]
POLK (103080788): DNA polymerase kappa [K03511; EC 2.7.7.7]
REV1 (103078889): DNA repair protein REV1 [K03515; EC 2.7.7.-]
RAD51 (103075744): DNA repair protein RAD51 homolog 1 [K04482]
103076219: DNA repair protein RAD51 homolog 1-like [K04482]
HES1 (103079775): transcription factor HES-1 [K06054]
ATR (103091517): serine/threonine-protein kinase ATR [K06640; EC 2.7.11.1]
RPA1 (103081937): replication protein A 70 kDa DNA-binding subunit [K07466]
MLH1 (103091130): DNA mismatch repair protein MLH1 [K08734]
BRCA2 (103076579): LOW QUALITY PROTEIN: breast cancer type 2 susceptibility protein [K08775]
MUS81 (103084800): crossover junction endonuclease MUS81 [K08991; EC 3.1.22.-]
SLX4 (103071932): LOW QUALITY PROTEIN: structure-specific endonuclease subunit SLX4 [K10484]
103073470: breast cancer type 1 susceptibility protein homolog [K10605; EC 2.3.2.27]
BRCA1 (103081109): breast cancer type 1 susceptibility protein homolog [K10605; EC 2.3.2.27]
FANCL (103089815): E3 ubiquitin-protein ligase FANCL [K10606; EC 2.3.2.27]
RPA2 (103076830): replication factor A2 [K10739]
RPA3 (103070258): replication factor A3 [K10740]
RPA4 (103071838): replication factor A4 [K10741]
ERCC4 (103084902): DNA excision repair protein ERCC-4 [K10848; EC 3.1.-.-]
ERCC1 (103075003): DNA excision repair protein ERCC-1 [K10849]
PMS2 (103073080): DNA mismatch repair protein PMS2 [K10858]
RAD51C (103085754): RAD51-like protein 2 [K10870]
EME2 (103076708): crossover junction endonuclease EME2 [K10883]
FANCA (103072355): fanconi anemia group A protein [K10888]
FANCB (103089828): fanconi anemia group B protein [K10889]
FANCC (103090536): fanconi anemia group C protein [K10890]
FANCD2 (103079283): fanconi anemia group D2 protein [K10891]
FANCE (103074184): fanconi anemia group E protein [K10892]
FANCF (103071024): fanconi anemia group F protein [K10893]
FANCG (103080584): fanconi anemia group G protein [K10894]
FANCI (103089759): fanconi anemia group I protein [K10895]
FANCM (103070968): fanconi anemia group M protein [K10896]
PALB2 (103072546): partner and localizer of BRCA2 [K10897]
FAAP24 (103082570): fanconi anemia-associated protein [K10898]
BLM (103076970): Bloom syndrome protein isoform X1 [K10901; EC 5.6.2.4]
ATRIP (103087669): ATR interacting protein [K10905]
RMI1 (103070970): RecQ-mediated genome instability protein 1 [K10990]
FAAP100 (103085819): fanconi anemia core complex 100 kDa subunit [K10993]
TELO2 (103072566): telomere length regulation protein [K11137]
CENPS (103073328): centromere protein S [K11511]
USP1 (103085454): ubiquitin carboxyl-terminal hydrolase 1 isoform X1 [K11832; EC 3.4.19.12]
UBE2T (103076907): LOW QUALITY PROTEIN: ubiquitin-conjugating enzyme E2 T [K13960; EC 2.3.2.23]
SLX1A (103076537): structure-specific endonuclease subunit SLX1 [K15078; EC 3.6.1.-]
CENPX (103076570): centromere protein X [K15360]
WDR48 (103072628): WD repeat-containing protein 48 [K15361]
BRIP1 (103076132): LOW QUALITY PROTEIN: Fanconi anemia group J protein [K15362; EC 5.6.2.3]
FAN1 (103087009): fanconi-associated nuclease 1 [K15363; EC 3.1.21.-, 3.1.4.1]
RMI2 (103089114): RecQ-mediated genome instability protein 2 [K15365]
POLN (103086058): DNA polymerase nu-like [K16618; EC 2.7.7.7]
